Purine nucleoside salvage in Prevotella communis

Class: Purine metabolism. Proteins placed by automatic annotation (unreviewed entries).

Other members. Genes: SAMN04487901_10421 (A0A1H0FZZ3)
